Organism: Actinomadura geliboluensis. Proteins placed by automatic annotation (unreviewed entries).

Sub-pathway: 5-phospho-alpha-D-ribose 1-diphosphate from D-ribose 5-phosphate (route I)
Step 1 of 1: ribose-phosphate diphosphokinase (EC 2.7.6.1). Genes: prs (ETD96_03905, A0A5S4HAP0)
  D-ribose 5-phosphate + ATP = 5-phospho-alpha-D-ribose 1-diphosphate + AMP + H(+) [RHEA:15609]

Pathway: 5-phospho-alpha-D-ribose 1-diphosphate biosynthesis (metabolic intermediate biosynthesis) in Actinomadura geliboluensis.
